Peptidoglycan biosynthesis in Glycomyces paridis

Class: Cell wall biogenesis. Proteins placed by automatic annotation (unreviewed entries).

Member: D-alanine--D-alanine ligase (EC 6.3.2.4). Genes: ddl (E9998_17230, A0A4S8PEF8), ddl (E9998_11370, A0A4S8PH88)
  2 D-alanine + ATP = D-alanyl-D-alanine + ADP + phosphate + H(+) [RHEA:11224]
Member: UDP-N-acetylmuramate dehydrogenase (EC 1.3.1.98). Genes: murB (E9998_06175, A0A4S8PH89)
  UDP-N-acetyl-alpha-D-muramate + NADP(+) = UDP-N-acetyl-3-O-(1-carboxyvinyl)-alpha-D-glucosamine + NADPH + H(+) [RHEA:12248]
Member: glutamate racemase (EC 5.1.1.3). Genes: murI (E9998_01335, A0A4S8PQX6)
  L-glutamate = D-glutamate [RHEA:12813]
Member: UDP-N-acetylmuramoyl-L-alanine--D-glutamate ligase (EC 6.3.2.9). Genes: murD (E9998_11915, A0A4S8PFV2)
  UDP-N-acetyl-alpha-D-muramoyl-L-alanine + D-glutamate + ATP = UDP-N-acetyl-alpha-D-muramoyl-L-alanyl-D-glutamate + ADP + phosphate + H(+) [RHEA:16429]
Member: UDP-N-acetylglucosamine 1-carboxyvinyltransferase (EC 2.5.1.7). Genes: murA (E9998_20435, A0A4V4HN40)
  phosphoenolpyruvate + UDP-N-acetyl-alpha-D-glucosamine = UDP-N-acetyl-3-O-(1-carboxyvinyl)-alpha-D-glucosamine + phosphate [RHEA:18681]
Member: UDP-N-acetylmuramate--L-alanine ligase (EC 6.3.2.8). Genes: murC (E9998_11930, A0A4V4HP41)
  UDP-N-acetyl-alpha-D-muramate + L-alanine + ATP = UDP-N-acetyl-alpha-D-muramoyl-L-alanine + ADP + phosphate + H(+) [RHEA:23372]
Member: UDP-N-acetylmuramoyl-L-alanyl-D-glutamate--2,6-diaminopimelate ligase (EC 6.3.2.13). Genes: murE (E9998_11900, A0A4S8PG20)
  UDP-N-acetyl-alpha-D-muramoyl-L-alanyl-D-glutamate + meso-2,6-diaminopimelate + ATP = UDP-N-acetyl-alpha-D-muramoyl-L-alanyl-gamma-D-glutamyl-meso-2,6-diaminopimelate + ADP + phosphate + H(+) [RHEA:23676]
Member: UDP-N-acetylmuramoyl-tripeptide--D-alanyl-D-alanine ligase (EC 6.3.2.10). Genes: murF (E9998_11905, A0A4S8PD64), murF (E9998_08350, A0A4S8PG87)
  D-alanyl-D-alanine + UDP-N-acetyl-alpha-D-muramoyl-L-alanyl-gamma-D-glutamyl-meso-2,6-diaminopimelate + ATP = UDP-N-acetyl-alpha-D-muramoyl-L-alanyl-gamma-D-glutamyl-meso-2,6-diaminopimeloyl-D-alanyl-D-alanine + ADP + phosphate + H(+) [RHEA:28374]
Member: phospho-N-acetylmuramoyl-pentapeptide-transferase (EC 2.7.8.13). Genes: mraY (E9998_11910, A0A4S8PJ36)
  UDP-N-acetyl-alpha-D-muramoyl-L-alanyl-gamma-D-glutamyl-meso-2,6-diaminopimeloyl-D-alanyl-D-alanine + di-trans,octa-cis-undecaprenyl phosphate = di-trans,octa-cis-undecaprenyl diphospho-N-acetyl-alpha-D-muramoyl-L-alanyl-D-glutamyl-meso-2,6-diaminopimeloyl-D-alanyl-D-alanine + UMP [RHEA:28386]
Member: undecaprenyldiphospho-muramoylpentapeptide beta-N-acetylglucosaminyltransferase (EC 2.4.1.227). Genes: murG (E9998_11925, A0A4V4HP47)
  di-trans,octa-cis-undecaprenyl diphospho-N-acetyl-alpha-D-muramoyl-L-alanyl-D-glutamyl-meso-2,6-diaminopimeloyl-D-alanyl-D-alanine + UDP-N-acetyl-alpha-D-glucosamine = di-trans,octa-cis-undecaprenyl diphospho-[N-acetyl-alpha-D-glucosaminyl-(1->4)]-N-acetyl-alpha-D-muramoyl-L-alanyl-D-glutamyl-meso-2,6-diaminopimeloyl-D-alanyl-D-alanine + UDP + H(+) [RHEA:31227]
Member: lipid II isoglutaminyl synthase (glutamine-hydrolyzing) (EC 6.3.5.13); glutaminase (EC 3.5.1.2). Genes: gatD (E9998_04900, A0A4S8PJ73)
  beta-D-GlcNAc-(1->4)-Mur2Ac(oyl-L-Ala-gamma-D-Glu-L-Lys-D-Ala-D-Ala)-di-trans,octa-cis-undecaprenyl diphosphate + L-glutamine + ATP + H2O = beta-D-GlcNAc-(1->4)-Mur2Ac(oyl-L-Ala-D-isoglutaminyl-L-Lys-D-Ala-D-Ala)-di-trans,octa-cis-undecaprenyl diphosphate + L-glutamate + ADP + phosphate + H(+) [RHEA:57928]
  L-glutamine + H2O = L-glutamate + NH4(+) [RHEA:15889]
Member: lipid II isoglutaminyl synthase (glutamine-hydrolyzing) (EC 6.3.5.13). Genes: murT (E9998_04905, A0A4S8PS02)
  beta-D-GlcNAc-(1->4)-Mur2Ac(oyl-L-Ala-gamma-D-Glu-L-Lys-D-Ala-D-Ala)-di-trans,octa-cis-undecaprenyl diphosphate + L-glutamine + ATP + H2O = beta-D-GlcNAc-(1->4)-Mur2Ac(oyl-L-Ala-D-isoglutaminyl-L-Lys-D-Ala-D-Ala)-di-trans,octa-cis-undecaprenyl diphosphate + L-glutamate + ADP + phosphate + H(+) [RHEA:57928]
  beta-D-GlcNAc-(1->4)-Mur2Ac(oyl-L-Ala-gamma-D-Glu-L-Lys-D-Ala-D-Ala)-di-trans,octa-cis-undecaprenyl diphosphate + ATP = beta-D-GlcNAc-(1->4)-Mur2Ac(oyl-L-Ala-gamma-D-O-P-Glu-L-Lys-D-Ala-D-Ala)-di-trans,octa-cis-undecaprenyl diphosphate + ADP [RHEA:59488]
  beta-D-GlcNAc-(1->4)-Mur2Ac(oyl-L-Ala-gamma-D-O-P-Glu-L-Lys-D-Ala-D-Ala)-di-trans,octa-cis-undecaprenyl diphosphate + NH4(+) = beta-D-GlcNAc-(1->4)-Mur2Ac(oyl-L-Ala-D-isoglutaminyl-L-Lys-D-Ala-D-Ala)-di-trans,octa-cis-undecaprenyl diphosphate + phosphate + H(+) [RHEA:57932]
Other members. Genes: E9998_11885 (A0A4S8PIR8), E9998_00790 (A0A4S8PVU2)
